Flp/Tad pili in Candidatus Hydrogenisulfobacillus filiaventi

Genome GCA_902809825.1 (Clostridia); 7 of 12 orthologous groups present.

- CpaB, Flp/Tad pilus assembly protein CpaB/RcpC (COG3745): R50_0380 (CAB1127886.1, 242 aa), R50_0592 (CAB1128098.1, 245 aa), R50_1931 (CAB1129428.1, 208 aa), R50_1960 (CAB1129457.1, 213 aa)
- CpaE, Flp/Tad pilus assembly ATPase CpaE/TadZ, contains N-terminal REC/TadZ_N domain (COG4963): R50_0377 (CAB1127883.1, 394 aa), R50_0593 (CAB1128099.1, 403 aa)
- CpaF, Flp/Tad pilus assembly ATPase CpaF/TadA (COG4962): R50_0594 (CAB1128100.1, 445 aa), R50_1708 (CAB1129209.1, 382 aa), R50_1954 (CAB1129451.1, 429 aa), R50_1966 (CAB1129463.1, 426 aa)
- Flp, Flp/Tad pilus pilin protein Flp (COG3847): R50_0591 (CAB1128097.1, 59 aa)
- TadB, Flp/Tad pilus assembly platform protein TadB (COG4965): R50_0381 (CAB1127887.1, 302 aa), R50_0595 (CAB1128101.1, 304 aa), R50_1953 (CAB1129450.1, 277 aa), R50_1965 (CAB1129462.1, 300 aa)
- TadC, Flp/Tad pilus assembly platform protein TadC (COG2064): R50_0383 (CAB1127889.1, 161 aa), R50_0596 (CAB1128102.1, 240 aa), R50_0597 (CAB1128103.1, 80 aa), R50_1952 (CAB1129449.1, 268 aa)
- TadD, Flp/Tad pilus assembly pilotin TadD, contains TPR repeats (COG5010): R50_0909 (CAB1128415.1, 250 aa)
Not found in this genome: CpaA (COG4960), CpaC (COG4964), RcpB (COG6008), TadE (COG4961), TadF (COG6007)
